One subsystem of Path2Models BMID000000140358, a genome-scale metabolic model of Xanthomonas campestris pv. vesicatoria (strain 85-10): 3 reactions and 5 genes.
The model assigns no subsystems; reactions are grouped by the KEGG pathway of their KEGG reaction, so a group may be only a fragment of its pathway. Arrows are two-way because the pipeline did not curate directions.

1. 4-(2-Aminoethyl)-1,2-benzenediol:oxygen oxidoreductase(deaminating)(flavin-containing), EC 1.4.3.21, 1.4.3.4, 1.4.3.6, 1.4.9.2
   H2O + dopamine + dioxygen <-> 3,4-dihydroxyphenylacetaldehyde + NH4(+) + hydrogen peroxide  (intracellular)
   Genes: XCV3541

2. L-Tyrosine:oxygen oxidoreductase (deaminating), EC 1.4.3.2
   H(+) + H2O + dioxygen + L-tyrosine zwitterion <-> H(+) + NH4(+) + 3-(4-hydroxyphenyl)pyruvate + hydrogen peroxide  (intracellular)
   Genes: XCV0101 or XCV1667 or XCV1876 or XCV3538

3. L-tyrosine:2-oxoglutarate aminotransferase, EC 2.6.1.1, 2.6.1.5, 2.6.1.57, 2.6.1.9
   2-oxoglutarate + L-tyrosine zwitterion <-> 3-(4-hydroxyphenyl)pyruvate + L-glutamate  (intracellular)
   Genes: XCV1667 or XCV1876 or XCV3538 or XCV0101

Genes: XCV3541, XCV1667, XCV1876, XCV3538, XCV0101

Subsystem: Isoquinoline alkaloid biosynthesis